One subsystem of AGORA2 Clostridium sporosphaeroides DSM 1294, a genome-scale metabolic model of Clostridium sporosphaeroides DSM 1294, version 2.01: 11 reactions and 9 genes.

1. NAD Kinase, EC 2.7.1.23
   ATP + NAD+ => ADP + H+ + NADP+  (cytosol)
   Genes: g.29574.CDS.2854

2. NAD kinase (dTTP), EC 2.7.1.23
   dTTP + NAD+ => dTDP + H+ + NADP+  (cytosol)
   Genes: g.29574.CDS.2854

3. nicotinamide-nucleotide adenylyltransferase, EC 2.7.7.1, 2.7.7.18
   ATP + H+ + NMN => NAD+ + Diphosphate  (cytosol)
   Genes: g.29574.CDS.1686

4. NMN phosphatase, EC 3.1.3.2
   ADP + H+ + NMN => ATP + N-Ribosylnicotinamide  (cytosol)
   Genes: g.29574.CDS.247

5. Purine-Nucleoside Phosphorylase, EC 2.4.2.-, 2.4.2.1
   phosphate + N-Ribosylnicotinamide <=> H+ + Nicotinamide + alpha-D-Ribose 1-phosphate  (cytosol)
   Genes: g.29574.CDS.2873 or g.29574.CDS.2052

6. nucleotide phosphatase, EC 2.4.2.1
   H+ + Nicotinate + alpha-D-Ribose 1-phosphate <=> Nicotinate D-ribonucleoside + phosphate  (cytosol)
   Genes: g.29574.CDS.2052 or g.29574.CDS.2873

7. NAD synthase (nh3), EC 6.3.1.5, 6.3.5.1
   ATP + Deamino-NAD+ + Ammonium => AMP + H+ + NAD+ + Diphosphate  (cytosol)
   Genes: 1121334.3.3418.peg

8. NAD Synthase (Glutamine-Hydrolysing), EC 6.3.5.1
   ATP + Deamino-NAD+ + L-glutamine + H2O => AMP + L-glutamate + H+ + NAD+ + Diphosphate  (cytosol)
   Genes: g.29574.CDS.3243

9. NAPRTase, EC 2.4.2.11
   H+ + Nicotinate + 5-Phospho-alpha-D-ribose 1-diphosphate => Nicotinate D-ribonucleotide + Diphosphate  (cytosol)
   Genes: g.29574.CDS.1878

10. Nicotinate-Nucleotide Adenylyltransferase, EC 2.7.7.1, 2.7.7.18
   ATP + H+ + Nicotinate D-ribonucleotide => Deamino-NAD+ + Diphosphate  (cytosol)
   Genes: 1121334.3.1445_4.peg

11. Nicotinate-nucleotide dimethylbenzimidazole phosphoribosyltransferase, EC 2.4.2.21
   5,6-Dimethylbenzimidazole + Nicotinate D-ribonucleotide => N1-(5-Phospho-alpha-D-ribosyl)-5,6-dimethylbenzimidazole + H+ + Nicotinate  (cytosol)

Subsystem: NAD metabolism